Purine nucleoside salvage in Aminobacterium colombiense DSM 12261

Class: Purine metabolism. Proteins placed by automatic annotation (unreviewed entries).

Other members. Genes: Amico_1013 (D5EF05)
